MapMan bin: Carbohydrate metabolism > starch metabolism > degradation > maltose metabolism
Species: Spirodela polyrhiza
Database: MapMan bin assignment (PLAZA 5.0)
Identifier: 3.2.3.5
Parent bin: Carbohydrate metabolism > starch metabolism > degradation
Child terms with annotated genes: Carbohydrate metabolism > starch metabolism > degradation > maltose metabolism > cytosolic glucanotransferase (DPE2) (1); Carbohydrate metabolism > starch metabolism > degradation > maltose metabolism > cytosolic alpha-glucan phosphorylase (1)

Carbohydrate metabolism > starch metabolism > degradation > maltose metabolism > cytosolic glucanotransferase (DPE2) (1):
- Spipo3G0065100

Carbohydrate metabolism > starch metabolism > degradation > maltose metabolism > cytosolic alpha-glucan phosphorylase (1):
- Spipo29G0028000
